EMBL GEMs Janibacter hoylei PVAS 1: Pyruvate metabolism
Organism: Janibacter hoylei PVAS 1
8 reactions and 5 genes.
The model file names no subsystems; reactions are grouped by the subsystem or pathway that their identifiers have in BiGG, VMH, KEGG or MetaCyc, so a group may be only a fragment of its pathway.

reaction | equation | compartment | EC | gene rule | PMID
ACS: Acetyl-CoA synthetase | Acetate + ATP + Coenzyme A → Acetyl-CoA + AMP + Diphosphate | cytosol | 6.2.1.1 | WP_007926702.1 | -
SUCOAACTr: Succinyl-CoA:acetate CoA transferase | Acetate + Succinyl-CoA ⇌ Acetyl-CoA + Succinate | cytosol | 2.8.3.18 | WP_007929062.1 | -
ALR3: Aldose reductase (acetol) | Acetol + H+ + Nicotinamide adenine dinucleotide phosphate - reduced → (S)-Propane-1,2-diol + Nicotinamide adenine dinucleotide phosphate | cytosol | - | - | -
LacR: Lactate racemase | L-Lactate ⇌ D-Lactate | cytosol | 5.1.2.1 | - | -
LDH_D: D-lactate dehydrogenase | D-Lactate + Nicotinamide adenine dinucleotide ⇌ H+ + Nicotinamide adenine dinucleotide - reduced + Pyruvate | cytosol | 1.1.1.28 | - | -
LALDO: D-Lactaldehyde NAD+ oxidoreductase (glutathione-formylating) | Reduced glutathione + D-Lactaldehyde + Nicotinamide adenine dinucleotide ⇌ H+ + (R)-S-Lactoylglutathione + Nicotinamide adenine dinucleotide - reduced | cytosol | - | WP_007927914.1 | -
ALCD2ir: Alcohol dehydrogenase  reverse rxn  acetaldehyde   ethanol | Acetaldehyde + H+ + Nicotinamide adenine dinucleotide - reduced → Ethanol + Nicotinamide adenine dinucleotide | cytosol | 1.1.1.71 | WP_007927138.1 | -
ALCD2x: Alcohol dehydrogenase (ethanol) | Ethanol + Nicotinamide adenine dinucleotide ⇌ Acetaldehyde + H+ + Nicotinamide adenine dinucleotide - reduced | cytosol | 1.1.1.71 | WP_007927138.1 or WP_040881083.1 | -